Organism: Triticum turgidum
Source: MapMan bin assignment (PLAZA 5.0)

Genes assigned to this bin (25):
TRITD2Av1G036400, TRITD3Av1G067480, TRITD4Bv1G094280, TRITD3Bv1G013150, TRITD1Av1G078540, TRITD3Bv1G012720, TRITD3Bv1G012690, TRITD4Av1G100730, TRITD3Bv1G007590, TRITD1Av1G018740, TRITD7Bv1G171980, TRITD1Av1G218640, TRITD1Bv1G081180, TRITD3Bv1G013050, TRITD3Bv1G013030, TRITD3Bv1G268200, TRITD7Bv1G138910, TRITD2Bv1G046730, TRITD7Av1G177030, TRITD6Av1G022810, TRITD3Bv1G007780, TRITD3Bv1G076640, TRITD3Av1G005480, TRITD3Av1G005520, TRITD6Bv1G034300

MapMan bin: Protein homeostasis > ubiquitin-proteasome system > ubiquitin-fold protein conjugation > ubiquitin conjugation (ubiquitylation) > ubiquitin-ligase E3 activities > RING-domain E3 ligase activities > E3 ubiquitin ligase (SINA)
Identifier: 19.2.2.1.4.3.5
Parent bin: Protein homeostasis > ubiquitin-proteasome system > ubiquitin-fold protein conjugation > ubiquitin conjugation (ubiquitylation) > ubiquitin-ligase E3 activities > RING-domain E3 ligase activities
